Organism: Oryza sativa Kitaake
Source: MapMan bin assignment (PLAZA 5.0)

NuA4 acetyltransferase complex (21):
OsKitaake01g094000 OsKitaake01g392400 OsKitaake01g468201 OsKitaake03g035400 OsKitaake03g338000 OsKitaake04g000200 OsKitaake05g224300 OsKitaake05g244200 OsKitaake05g285800 OsKitaake06g025400 OsKitaake06g061000 OsKitaake07g051700 OsKitaake07g236800 OsKitaake07g250200 OsKitaake08g024300 OsKitaake08g052000 OsKitaake08g120000 OsKitaake09g036200 OsKitaake11g159400 OsKitaake12g102501 OsKitaake12g102701

Acetyltransferase (3):
OsKitaake01g102000 OsKitaake06g273800 OsKitaake02g030700

MapMan bin: Chromatin organisation > post-translational histone modification > histone acetylation
Identifier: 12.3.1
Parent bin: Chromatin organisation > post-translational histone modification
Child terms with annotated genes: Chromatin organisation > post-translational histone modification > histone acetylation > NuA4 histone acetyltransferase complex (21); Chromatin organisation > post-translational histone modification > histone acetylation > histone acetyltransferase (HAC/HPCAT) (3)
